Alpha-ribazole biosynthesis in Pseudomonas chlororaphis

Class: Nucleoside biosynthesis. Proteins placed by automatic annotation (unreviewed entries).

Sub-pathway: alpha-ribazole from 5,6-dimethylbenzimidazole
Step 1 of 2: nicotinate-nucleotide--dimethylbenzimidazole phosphoribosyltransferase (EC 2.4.2.21). Genes: cobT (VM99_10610, A0A0G3GD67)
  5,6-dimethylbenzimidazole + nicotinate beta-D-ribonucleotide = alpha-ribazole 5'-phosphate + nicotinate + H(+) [RHEA:11196]
